Histidine metabolism in Halomonas halocynthiae DSM 14573
Subsystem of EMBL GEMs Halomonas halocynthiae DSM 14573, a genome-scale metabolic model of Halomonas halocynthiae DSM 14573. It holds 10 reactions and 13 genes.
The model file names no subsystems; reactions are grouped by the subsystem or pathway that their identifiers have in BiGG, VMH, KEGG or MetaCyc, so a group may be only a fragment of its pathway.

reaction | equation | compartment | EC | gene rule | PMID
PRPPS: Phosphoribosylpyrophosphate synthetase | ATP + Alpha-D-Ribose 5-phosphate ⇌ AMP + H+ + 5-Phospho-alpha-D-ribose 1-diphosphate | cytosol | 2.7.6.1 | WP_035573159.1 | -
ATPPRT: ATP phosphoribosyltransferase | ATP + 5-Phospho-alpha-D-ribose 1-diphosphate → Diphosphate + 1-(5-Phosphoribosyl)-ATP | cytosol | 2.4.2.17 | WP_027966506.1 | -
PRATPP: Phosphoribosyl-ATP pyrophosphatase | H2O + 1-(5-Phosphoribosyl)-ATP → H+ + Diphosphate + 1-(5-Phosphoribosyl)-AMP | cytosol | 3.6.1.31 | WP_027965922.1 or WP_027966869.1 | -
PRAMPC: Phosphoribosyl-AMP cyclohydrolase | H2O + 1-(5-Phosphoribosyl)-AMP → 1-(5-Phosphoribosyl)-5-[(5-phosphoribosylamino)methylideneamino]imidazole-4-carboxamide | cytosol | 3.5.4.19 | WP_027966869.1 | -
PRMICI: 1-(5-phosphoribosyl)-5-[(5-phosphoribosylamino)methylideneamino)imidazole-4-carboxamide isomerase | 1-(5-Phosphoribosyl)-5-[(5-phosphoribosylamino)methylideneamino]imidazole-4-carboxamide ⇌ 5-[(5-phospho-1-deoxyribulos-1-ylamino)methylideneamino]-1-(5-phosphoribosyl)imidazole-4-carboxamide | cytosol | 5.3.1.16 | WP_027967653.1 | -
IG3PS: Imidazole-glycerol-3-phosphate synthase | L-Glutamine + 5-[(5-phospho-1-deoxyribulos-1-ylamino)methylideneamino]-1-(5-phosphoribosyl)imidazole-4-carboxamide → 5-Amino-1-(5-Phospho-D-ribosyl)imidazole-4-carboxamide + D-erythro-1-(Imidazol-4-yl)glycerol 3-phosphate + L-Glutamate + H+ | cytosol | 4.1.3.- | WP_027967652.1 and WP_027967654.1 | -
IGPDH: Imidazoleglycerol-phosphate dehydratase | D-erythro-1-(Imidazol-4-yl)glycerol 3-phosphate → H2O + 3-(Imidazol-4-yl)-2-oxopropyl phosphate | cytosol | 4.2.1.19 | WP_027967655.1 | -
HSTPT: Histidinol-phosphate transaminase | L-Glutamate + 3-(Imidazol-4-yl)-2-oxopropyl phosphate → 2-Oxoglutarate + L-Histidinol phosphate | cytosol | 2.6.1.9 | WP_027966013.1 or WP_027966762.1 | -
HISTP: Histidinol-phosphatase | H2O + L-Histidinol phosphate → L-Histidinol + Phosphate | cytosol | 3.1.3.15 | WP_027965684.1 or WP_027966319.1 | -
HISTD: Histidinol dehydrogenase | H2O + L-Histidinol + 2 NAD+ → 3 H+ + L-Histidine + 2 NADH | cytosol | 1.1.1.23 | WP_035572691.1 | -